Organism: Brassica oleracea
Source: PlantRegMap (part 8 of 9)

Genes with the motif in their promoter, continued:
LOC106313188 LOC106317219 LOC106304568 LOC106323318 LOC106318624 LOC106301592 LOC106341690 LOC106294589 LOC106335486 LOC106314449 LOC106310418 LOC106337933 LOC106316525 LOC106329302 LOC106340937 LOC106310265 LOC106299191 LOC106299372 LOC106299515 LOC106313612 LOC106299628 LOC106320163 LOC106318795 LOC106298415 LOC106334476
LOC106305669 LOC106303672 LOC106332205 LOC106299510 LOC106323259 LOC106336678 LOC106325530 LOC106333851 LOC106315714 LOC106299078 LOC106318197 LOC106300949 LOC106323887 LOC106316648 LOC106307678 LOC106322917 LOC106301897 LOC106317697 LOC106299051 LOC106306451 LOC106300760 LOC106341661 LOC106312456 LOC106298829 LOC106341559
LOC106336922 LOC106318399 LOC106309590 LOC106295945 LOC106336443 LOC106317806 LOC106299689 LOC106310711 LOC106333378 LOC106315591 LOC106337362 LOC106316135 LOC106308846 LOC106292922 LOC106299639 LOC106304059 LOC106328239 LOC106332290 LOC106315917 LOC106317302 LOC106314991 LOC106327465 LOC106309037 LOC106322892 LOC106329966
LOC106311353 LOC106318478 LOC106298555 LOC106303408 LOC106322629 LOC106324784 LOC106323099 LOC106317827 LOC106305186 LOC106296068 LOC106321602 LOC106344099 LOC106300592 LOC106294758 LOC106316404 LOC106344745 LOC106295968 LOC106326158 LOC106305465 LOC106295428 LOC106319472 LOC106332473 LOC106320344 LOC106317347 LOC106342035
LOC106307316 LOC106294453 LOC106329444 LOC106302300 LOC106301299 LOC106295238 LOC106326425 LOC106310172 LOC106303508 LOC106303686 LOC106318048 LOC106315753 LOC106311342 LOC106342315 LOC106337982 LOC106320972 LOC106316671 LOC106325599 LOC106292543 LOC106302079 LOC106313634 LOC106294969 LOC106307516 LOC106331110 LOC106336154
LOC106292436 LOC106292523 LOC106333706 LOC106327734 LOC106323688 LOC106315903 LOC106299410 LOC106305837 LOC106332549 LOC106298689 LOC106295891 LOC106340427 LOC106324875 LOC106312326 LOC106340097 LOC106307669 LOC106340415 LOC106316097 LOC106298995 LOC106313863 LOC106299219 LOC106338269 LOC106321953 LOC106338676 LOC106319095
LOC106324194 LOC106344174 LOC106316085 LOC106344722 LOC106342554 LOC106294670 LOC106341029 LOC106310717 LOC106328562 LOC106298588 LOC106304566 LOC106318317 LOC106292579 LOC106312399 LOC106325093 LOC106334549 LOC106330175 LOC106311987 LOC106323518 LOC106317959 LOC106303756 LOC106339010 LOC106310242 LOC106308187 LOC106304970
LOC106343082 LOC106327846 LOC106301001 LOC106336542 LOC106336028 LOC106343375 LOC106342083 LOC106309177 LOC106305590 LOC106294704 LOC106334595 LOC106317843 LOC106294876 LOC106317428 LOC106322765 LOC106308949 LOC106296853 LOC106326976 LOC106302839 LOC106300222 LOC106342092 LOC106323949 LOC106314025 LOC106304931 LOC106340010
LOC106339657 LOC106341473 LOC106313261 LOC106311456 LOC106317760 LOC106330753 LOC106331605 LOC106323711 LOC106293856 LOC106321203 LOC106310772 LOC106335684 LOC106303256 LOC106306433 LOC106306109 LOC106327520 LOC106301876 LOC106295208 LOC106316804 LOC106312658 LOC106292401 LOC106330880 LOC106294625 LOC106319774 LOC106316902
LOC106334122 LOC106317876 LOC106319432 LOC106312638 LOC106314344 LOC106305640 LOC106316961 LOC106331298 LOC106336551 LOC106339890 LOC106300471 LOC106311156 LOC106307467 LOC106332951 LOC106325901 LOC106295381 LOC106301003 LOC106338375 LOC106331981 LOC106313519 LOC106295367 LOC106305148 LOC106332164 LOC106312629 LOC106317430
LOC106298302 LOC106344370 LOC106322253 LOC106295996 LOC106330185 LOC106337526 LOC106334509 LOC106308465 LOC106317351 LOC106297842 LOC106307876 LOC106326604 LOC106307108 LOC106305580 LOC106318055 LOC106322895 LOC106305724 LOC106294578 LOC106319682 LOC106332978 LOC106306521 LOC106318582 LOC106344185 LOC106301576 LOC106305568
LOC106297895 LOC106323737 LOC106294171 LOC106337772 LOC106292667 LOC106316258 LOC106316544 LOC106296741 LOC106325841 LOC106327388 LOC106300748 LOC106335712 LOC106328099 LOC106311896 LOC106315996 LOC106344732 LOC106319865 LOC106322836 LOC106309454 LOC106326024 LOC106304974 LOC106301285 LOC106338251 LOC106303866 LOC106331083
LOC106341221 LOC106325386 LOC106312923 LOC106342261 LOC106326664 LOC106299343 LOC106300796 LOC106303098 LOC106335093 LOC106315602 LOC106298562 LOC106314257 LOC106338034 LOC106314241 LOC106340396 LOC106304073 LOC106300281 LOC106319760 LOC106304070 LOC106328468 LOC106298142 LOC106317435 LOC106319776 LOC106333209 LOC106316433
LOC106322615 LOC106330885 LOC106293860 LOC106318406 LOC106306155 LOC106335392 LOC106307070 LOC106313306 LOC106316753 LOC106316451 LOC106305924 LOC106320606 LOC106307185 LOC106313275 LOC106313828 LOC106307440 LOC106336606 LOC106321531 LOC106328813 LOC106334126 LOC106310596 LOC106303886 LOC106294730 LOC106328362 LOC106293423
LOC106326612 LOC106297479 LOC106301792 LOC106328039 LOC106340786 LOC106326247 LOC106320401 LOC106298404 LOC106342784 LOC106318442 LOC106310800 LOC106326164 LOC106295964 LOC106324095 LOC106310880 LOC106318321 LOC106303012 LOC106328432 LOC106341806 LOC106301821 LOC106308029 LOC106299005 LOC106333482 LOC106315295 LOC106319427
LOC106295118 LOC106310872 LOC106323298 LOC106311919 LOC106312221 LOC106318453 LOC106295436 LOC106326500 LOC106313973 LOC106320784 LOC106342514 LOC106316347 LOC106336080 LOC106300312 LOC106311524 LOC106325115 LOC106315909 LOC106332880 LOC106328102 LOC106343608 LOC106295813 LOC106333941 LOC106335489 LOC106292791 LOC106318581
LOC106310636 LOC106324143 LOC106313607 LOC106296491 LOC106296216 LOC106330805 LOC106317974 LOC106319772 LOC106292507 LOC106326586 LOC106336084 LOC106336200 LOC106292365 LOC106314077 LOC106316391 TRNAI-UAU LOC106319078 LOC106343204 LOC106317021 LOC106307364 LOC106328273 LOC106335167 LOC106316976 LOC106327654 LOC106335546
LOC106339741 LOC106294121 LOC106342532 LOC106339208 LOC106335064 LOC106329049 LOC106317681 LOC106298823 LOC106323550 LOC106340912 LOC106330709 LOC106317439 LOC106341971 LOC106300749 LOC106336718 LOC106318544 LOC106301915 LOC106305797 LOC106334182 LOC106293764 LOC106303007 LOC106294803 LOC106308284 LOC106305635 LOC106324964
LOC106329975 LOC106338075 LOC106297014 LOC106317470 LOC106294994 LOC106315577 LOC106315457 LOC106319275 LOC106317171 LOC106318693 LOC106300116 LOC106305509 LOC106297942 LOC106310840 LOC106328496 LOC106327751 LOC106340524 LOC106342073 LOC106329329 LOC106340831 LOC106342359 LOC106296022 LOC106334712 LOC106327764 LOC106340854
LOC106334390 LOC106322874 LOC106318750 LOC106331808 LOC106336735 LOC106312404 LOC106314967 LOC106332478 LOC106321449 LOC106298232 LOC106297195 LOC106296665 LOC106319176 LOC106344528 LOC106307064 LOC106319141 LOC106326943 LOC106299770 LOC106341788 LOC106315939 LOC106319934 LOC106322676 LOC106318786 LOC106327525 LOC106320918
LOC106336511 LOC106342235 LOC106325225 LOC106295712 LOC106332341 LOC106303699 LOC106335944 LOC106303369 LOC106319610 LOC106331733 LOC106310700 LOC106300372 LOC106319752 LOC106318190 LOC106332784 LOC106343441 LOC106319518 LOC106309811 LOC106325994 LOC106296260 LOC106311372 LOC106311750 LOC106344343 LOC106307115 LOC106300852
LOC106330046 LOC106298381 LOC106333106 LOC106307646 LOC106332294 LOC106293016 TRNAV-UAC LOC106328063 LOC106337424 LOC106298722 LOC106297373 LOC106316785 LOC106307403 LOC106334908 LOC106326940 LOC106306822 LOC106339912 LOC106336410 LOC106326720 LOC106303507 LOC106318049 LOC106309613 LOC106332932 LOC106301949 LOC106314913
LOC106307969 LOC106295341 LOC106295829 LOC106317067 LOC106301917 LOC106336560 LOC106343883 LOC106312717 LOC106344680 LOC106331688 LOC106340534 LOC106317931 LOC106334519 LOC106306664 LOC106306569 LOC106338813 LOC106293087 LOC106343167 LOC106311390 LOC106308566 LOC106311693 LOC106328667 LOC106316771 LOC106296201 LOC106300727
LOC106321465 LOC106309106 LOC106330827 LOC106300336 LOC106336099 LOC106333024 LOC106292790 LOC106326938 LOC106331238 LOC106343542 LOC106335707 LOC106329461 LOC106337399 LOC106317926 LOC106332876 LOC106310150 LOC106332172 LOC106310838 LOC106294621 LOC106304163 LOC106314289 LOC106337655 LOC106335441 LOC106309277 LOC106344437
LOC106307998 LOC106299507 LOC106302393 LOC106342715 LOC106328363 LOC106340780 LOC106293052 LOC106318114 LOC106304397 LOC106318008 LOC106299536 LOC106320089 LOC106333580 LOC106331927 LOC106317098 LOC106342621 LOC106343164 LOC106300601 LOC106316271 LOC106306663 LOC106300249 LOC106310080 LOC106321006 LOC106305038 LOC106312182
LOC106333428 LOC106295917 LOC106323541 LOC106295762 LOC106310025 LOC106313419 LOC106328871 LOC106313171 LOC106299607 LOC106344881 LOC106310435 LOC106313800 LOC106318730 LOC106336794 LOC106340741 LOC106312166 LOC106323536 LOC106315923 LOC106296419 LOC106340132 LOC106310115 LOC106331290 LOC106309470 LOC106340773 LOC106293244
LOC106312077 LOC106306773 LOC106292456 LOC106306450 LOC106310558 LOC106315531 LOC106322645 LOC106318952 LOC106312311 LOC106318303 LOC106293344 LOC106321394 LOC106314049 LOC106326628 LOC106332699 LOC106323164 LOC106327099 LOC106294829 LOC106309008 LOC106297813 LOC106324312 LOC106318445 LOC106343401 LOC106333974 LOC106338807
LOC106308548 LOC106304935 LOC106306074 LOC106300497 LOC106320215 LOC106332658 LOC106299646 LOC106318039 LOC106323124 LOC106321605 LOC106314329 LOC106327682 LOC106327594 LOC106308221 LOC106327077 LOC106306468 LOC106334035 LOC106315073 LOC106322461 LOC106316382 LOC106340869 LOC106300436 LOC106314245 LOC106323104 LOC106339678
LOC106331456 LOC106334415 LOC106315507 LOC106340416 LOC106292425 LOC106311391 LOC106336414 LOC106342417 LOC106300639 LOC106293268 LOC106340361 LOC106331267 LOC106320887 LOC106315239 LOC106322718 LOC106340317 LOC106304007 LOC106312457 LOC106310389 LOC106304371 LOC106342662 LOC106332007 LOC106335730 LOC106329428 LOC106296971
LOC106343195 LOC106314006 LOC106294832 LOC106323204 LOC106320244 LOC106325649 LOC106313404 LOC106298357 LOC106342401 LOC106311784 LOC106334386 LOC106312408 LOC106328462 LOC106295796 LOC106310996 LOC106332657 LOC106338558 LOC106339116 LOC106296889 LOC106293614 LOC106306103 LOC106303921 LOC106302022 LOC106296152 LOC106332201
LOC106341171 LOC106318920 LOC106332315 LOC106301111 LOC106298283 LOC106326771 LOC106344611 LOC106307502 LOC106332085 LOC106312260 LOC106328312 LOC106306470 LOC106331477 LOC106302263 LOC106344562 LOC106311657 LOC106339364 LOC106311547 LOC106302443 LOC106331547 LOC106320364 LOC106339355 LOC106335153 LOC106336280 LOC106340644
LOC106322767 LOC106306941 LOC106294487 LOC106304481 LOC106326277 TRNAA-CGC LOC106320814 LOC106331190 LOC106333645 LOC106297503 LOC106313180 LOC106314884 LOC106293056 LOC106336277 LOC106324915 LOC106343318 LOC106305757 LOC106321610 LOC106307217 LOC106302599 LOC106343636 LOC106313374 LOC106307866 LOC106307066 LOC106295120
LOC106318391 LOC106296362 LOC106312153 LOC106301245 LOC106306146 LOC106300883 LOC106323245 LOC106317489 LOC106324506 LOC106334782 LOC106343526 LOC106333207 LOC106342316 LOC106325945 LOC106321153 LOC106309245 LOC106324028 LOC106294186 LOC106303816 LOC106335402 LOC106312805 LOC106323474 LOC106336217 LOC106316436 LOC106340172
LOC106335657 LOC106331131 LOC106310415 LOC106329297 LOC106301239 LOC106319336 LOC106316212 LOC106298147 LOC106298565 LOC106344979 LOC106300745 LOC106294688 LOC106321284 LOC106308761 LOC106311592 LOC106312444 LOC106339572 LOC106301156 LOC106336112 LOC106324707 LOC106311970 LOC106335444 LOC106327311 LOC106304728 LOC106292725
LOC106328005 LOC106295348 LOC106307040 LOC106325040 LOC106304850 LOC106331966 LOC106315611 LOC106319818 LOC106332631 LOC106332217 LOC106313963 LOC106323764 LOC106303327 LOC106316297 LOC106296233 LOC106332000 LOC106332127 LOC106306437 LOC106336624 LOC106343222 LOC106300720 LOC106303456 LOC106294663 LOC106302103 LOC106310029
LOC106330863 LOC106302423 LOC106318678 LOC106316622 LOC106323016 LOC106309858 LOC106338125 LOC106336843 LOC106342850 LOC106339296 LOC106303440 LOC106296589 LOC106304595 LOC106317967 LOC106312061 LOC106327820 LOC106293994 LOC106309289 LOC106316186 LOC106299412 LOC106344793 LOC106320634 LOC106328787 LOC106336736 LOC106344310
LOC106309656 LOC106305283 LOC106293145 LOC106312773 LOC106329299 LOC106339276 LOC106312107 LOC106309291 LOC106298630 LOC106311802 LOC106301832 LOC106313655 LOC106335163 LOC106304034 LOC106335440 LOC106293618 LOC106317786 LOC106311132 LOC106333597 LOC106297835 LOC106343572 LOC106337006 LOC106334834 LOC106327044 LOC106341390
LOC106311436 LOC106319587 LOC106294034 LOC106301221 LOC106293793 LOC106341089 LOC106309737 LOC106298714 LOC106329367 LOC106335955 LOC106334695 LOC106334369 LOC106302968 LOC106299780 LOC106309626 LOC106319052 LOC106339253 LOC106323179 LOC106333279 LOC106313686 LOC106294087 LOC106328231 LOC106308448 LOC106298470 LOC106326886
LOC106318977 LOC106303952 LOC106309755 LOC106343334 LOC106342657 LOC106298904 LOC106303001 LOC106331398 LOC106303812 LOC106310937 LOC106334477 LOC106293314 LOC106314056 LOC106296754 LOC106304052 LOC106337965 LOC106306796 LOC106325357 LOC106311814 LOC106317405 LOC106320111 LOC106338110 LOC106306809 LOC106339816 LOC106315503
LOC106314593 LOC106329202 LOC106294983 LOC106305766 LOC106326340 LOC106314605 LOC106334984 LOC106342374 LOC106300724 LOC106321302 LOC106318001 LOC106307141 LOC106310120 LOC106319118 LOC106316329 LOC106314506 LOC106319644 LOC106326749 LOC106300798 LOC106324144 LOC106318845 LOC106296036 LOC106309716 LOC106294618 LOC106318729
LOC106339339 LOC106333018 LOC106323262 LOC106311837 LOC106318812 LOC106316056 LOC106293205 LOC106292738 LOC106318112 LOC106318447 LOC106296514 LOC106336683 LOC106334832 LOC106310936 LOC106332021 LOC106329055 LOC106341025 LOC106334046 LOC106312690 LOC106308207 LOC106327662 LOC106300245 LOC106304628 LOC106342265 LOC106311590
LOC106298233 LOC106323011 LOC106306872 LOC106337900 LOC106298737 LOC106292184 LOC106330209 LOC106295385 LOC106337373 LOC106299406 LOC106329021 LOC106340056 LOC106311392 LOC106331421 LOC106300233 LOC106310917 LOC106294504 LOC106310601 LOC106298204 LOC106324770 LOC106306422 LOC106330093 LOC106318824 LOC106320862 LOC106308720
LOC106320652 LOC106306197 LOC106337474 LOC106300223 LOC106336903 LOC106296407 LOC106313743 LOC106298538 LOC106324698 LOC106293642 LOC106303099 LOC106319181 LOC106334300 LOC106299015 LOC106339232 LOC106332197 LOC106322665 LOC106340391 LOC106317035 LOC106316560 LOC106300469 LOC106327040 LOC106324328 LOC106313618 LOC106312412
LOC106306241 LOC106300254 LOC106307134 LOC106322579 LOC106295081 LOC106316914 LOC106337096 LOC106328374 LOC106295061 LOC106326234 LOC106318840 LOC106312215 LOC106309196 LOC106331871 LOC106334514 LOC106294772 LOC106332043 LOC106341750 LOC106332894 LOC106303840 LOC106342737 LOC106312348 LOC106329462 LOC106295876 LOC106298989
LOC106298205 LOC106317359 LOC106326212 LOC106344664 LOC106293823 LOC106332364 LOC106316452 LOC106298278 LOC106320889 LOC106299525 LOC106330400 LOC106301564 LOC106300125 LOC106317181 LOC106345135 LOC106325230 LOC106301919 LOC106306128 LOC106344206 LOC106318578 LOC106294405 LOC106339252 LOC106303695 LOC106329719 LOC106329569
LOC106302060 LOC106292473 LOC106329157 LOC106323238 LOC106334588 LOC106343529 LOC106317253 LOC106343493 LOC106311058 LOC106296109 LOC106305786 LOC106304394 LOC106327019 LOC106298094 LOC106298498 LOC106315189 LOC106314042 LOC106331442 LOC106311027 LOC106317451 LOC106328553 LOC106337647 LOC106327452 LOC106311130 LOC106300890
LOC106305629 LOC106295852 LOC106305696 LOC106320898 LOC106328626 LOC106296140 LOC106340909 LOC106310582 LOC106292318 LOC106301913 LOC106304958 LOC106317415 LOC106340530 LOC106294391 LOC106327487 LOC106314713 LOC106296978 LOC106326321 LOC106310976 LOC106337436 LOC106304159 LOC106326616 LOC106329137 LOC106325563 LOC106341852
LOC106338043 LOC106303557 LOC106336769 LOC106314326 LOC106331697 LOC106310138 LOC106309588 LOC106293404 LOC106311836 LOC106305327 LOC106328736 LOC106343856 LOC106316815 LOC106330164 LOC106294646 LOC106325205 LOC106323663 LOC106338774 LOC106319138 LOC106328942 LOC106331498 LOC106296863 LOC106338996 LOC106320516 LOC106296681
LOC106332606 LOC106321055 LOC106313516 LOC106296238 LOC106295648 LOC106331657 LOC106293071 LOC106343717 LOC106296269 LOC106328739 LOC106329365 LOC106330091 LOC106297268 LOC106320644 LOC106303320 LOC106318772 LOC106335424 LOC106319200 LOC106301571 LOC106306126 LOC106298676 LOC106337956 LOC106330902 LOC106341694 LOC106296715
LOC106341362 LOC106325388 LOC106294328 LOC106306084 LOC106307337 LOC106340966 LOC106298509 LOC106300721 LOC106309361 LOC106329032 LOC106324666 LOC106302434 LOC106316661 LOC106295248 LOC106308288 LOC106311999 LOC106324634 LOC106294530 LOC106316431 LOC106298939 LOC106306217 LOC106307442 LOC106295585 LOC106314033 LOC106296844
LOC106297111 LOC106325816 LOC106295211 LOC106318446 LOC106319259 LOC106296448 LOC106307166 LOC106317750 LOC106298794 LOC106307421 LOC106311311 LOC106340981 LOC106292498 LOC106327652 LOC106294327 LOC106338729 LOC106293417 LOC106343508 LOC106307022 LOC106298745 LOC106343727 LOC106308509 LOC106319149 LOC106334841 LOC106295260
LOC106314617 LOC106342114 LOC106319116 LOC106308827 LOC106307018 LOC106320390 LOC106321071 LOC106332590 LOC106319576 LOC106324133 LOC106318747 LOC106305772 LOC106308829 LOC106326668 LOC106341016 LOC106319921 LOC106293054 LOC106318732 LOC106332136 LOC106341072 LOC106311765 LOC106295309 LOC106332793 LOC106336253 LOC106326880
LOC106301859 LOC106306008 LOC106327072 LOC106293015 LOC106294010 LOC106295531 LOC106334948 LOC106331591 LOC106338234 LOC106326035 LOC106309867 LOC106335826 LOC106318669 LOC106342431 LOC106321624 LOC106294658 LOC106301987 LOC106320357 LOC106303731 LOC106307873 LOC106325915 LOC106321109 LOC106306950 LOC106337126 LOC106328950
LOC106292778 LOC106310454 LOC106317997 LOC106344088 LOC106296613 LOC106296841 LOC106326290 LOC106313775 LOC106304233 LOC106334853 LOC106304512 LOC106325073 LOC106327339 LOC106295472 LOC106310044 LOC106341169 LOC106304045 LOC106339612 LOC106298846 LOC106337352 LOC106310649 LOC106314048 LOC106300407 LOC106332390 LOC106322748
LOC106319425 LOC106297889 LOC106334564 LOC106294575 LOC106304912 LOC106307227 LOC106294065 LOC106327615 LOC106299496 LOC106294551 LOC106320336 LOC106334379 LOC106311047 LOC106326014 LOC106323040 LOC106326462 LOC106305678 LOC106294300 LOC106301852 LOC106306979 LOC106315252 LOC106298654 LOC106294293 LOC106316296 LOC106325142
LOC106322435 LOC106312709 LOC106326701 LOC106330698 LOC106318002 LOC106306880 LOC106307932 LOC106301630 LOC106342407 LOC106307870 LOC106321717 LOC106308418 LOC106292235 LOC106319435 LOC106320971 LOC106293510 LOC106295036 LOC106307366 LOC106342847 LOC106332585 LOC106307637 LOC106319081 LOC106324844 LOC106336244 LOC106301406
LOC106319730 LOC106304133 LOC106319422 LOC106314151 LOC106303061 LOC106333777 LOC106310769 orf135 LOC106313340 LOC106336834 LOC106292740 LOC106300235 LOC106320706 LOC106292686 LOC106302779 LOC106317860 LOC106339197 LOC106305181 LOC106338659 LOC106332385 LOC106328854 LOC106344670 LOC106306780 LOC106343952 LOC106333726
LOC106334655 LOC106311959 LOC106335671 LOC106312581 LOC106313153 LOC106342930 LOC106325196 LOC106333500 LOC106297090 LOC106332166 LOC106310200 LOC106317743 LOC106314944 LOC106317629 LOC106303332 LOC106318815 LOC106317232 LOC106334424 LOC106299348 LOC106334668 LOC106343087 LOC106314877 LOC106301403 LOC106320679 LOC106305014
LOC106334104 LOC106298465 LOC106307265 LOC106323479 LOC106302193 LOC106327915 LOC106319198 LOC106307814 LOC106300585 LOC106318011 LOC106296122 LOC106342913 LOC106312269 LOC106294999 LOC106337633 LOC106338481 LOC106336574 LOC106293461 LOC106336763 LOC106294289 LOC106335446 LOC106298953 LOC106314389 LOC106329166 LOC106340082
LOC106344835 LOC106329333 LOC106293121 LOC106339615 LOC106304063 LOC106312007 LOC106302627 LOC106335466 LOC106299543 LOC106307700 LOC106323658 LOC106306978 LOC106320311 LOC106308420 LOC106321037 LOC106341747 LOC106299714 LOC106323684 LOC106328223 LOC106298941 LOC106337122 LOC106320005 LOC106309451 LOC106298655 LOC106293916
LOC106342689 LOC106298954 LOC106319063 LOC106333047 LOC106339518 LOC106314004 LOC106334981 LOC106299933 LOC106304619 LOC106309320 LOC106300988 LOC106293979 LOC106322503 LOC106301123 LOC106318489 LOC106312962 LOC106344855 LOC106322469 LOC106337138 LOC106321854 LOC106296882 LOC106292565 LOC106306211 LOC106303755 LOC106322753
LOC106319337 LOC106315824 LOC106294687 LOC106312999 LOC106342110 LOC106293577 LOC106328985 LOC106302139 LOC106306242 LOC106324806 LOC106311618 LOC106292726 LOC106302705 LOC106326167 LOC106339244 LOC106325990 LOC106303946 LOC106316232 LOC106294632 LOC106298178 LOC106335019 LOC106329665 LOC106306722 LOC106299670 LOC106293533
LOC106298132 LOC106332400 LOC106299170 LOC106294368 LOC106303079 LOC106327737 LOC106342075 LOC106318252 LOC106320493 LOC106313842 LOC106312540 LOC106321636 LOC106322123 LOC106306687 LOC106309075 LOC106343520 LOC106325981 LOC106303187 LOC106335072 LOC106336278 LOC106328332 LOC106293626 LOC106339038 LOC106294760 LOC106297137
LOC106301667 LOC106337355 LOC106293186 LOC106328398 LOC106302123 LOC106321116 LOC106342702 LOC106311315 LOC106298683 LOC106335590 LOC106314600 LOC106302056 LOC106299314 LOC106306764 LOC106299612 LOC106312652 LOC106328350 LOC106312433 LOC106300651 LOC106330961 LOC106330065 LOC106298206 LOC106304645 LOC106339638 LOC106301538
LOC106339945 LOC106340624 LOC106296970 LOC106303883 LOC106316874 LOC106323529 LOC106337741 LOC106337615 LOC106330956 LOC106305156 LOC106315957 LOC106313070 LOC106339532 LOC106300126 LOC106338641 LOC106305361 LOC106300939 LOC106313195 LOC106301327 LOC106318454 LOC106295057 LOC106300329 LOC106325450 LOC106343609 LOC106339350
LOC106307011 LOC106336599 LOC106292923 LOC106323043 LOC106316004 LOC106337428 LOC106339949 LOC106316619 LOC106341968 LOC106319405 atp8 LOC106329848 LOC106309302 LOC106318775 LOC106296576 LOC106305717 LOC106318680 LOC106307333 LOC106301866 LOC106327798 LOC106294992 LOC106317660 LOC106324574 LOC106301568 LOC106302833
LOC106303823 LOC106344042 LOC106326951 LOC106322460 orf311 LOC106324337 LOC106321033 LOC106336655 LOC106306486 LOC106321067 LOC106292947 LOC106322864 LOC106300166 LOC106330014 LOC106304923 LOC106296179 LOC106310559 LOC106317145 LOC106329268 LOC106341547 LOC106308565 LOC106298719 LOC106334526 LOC106292948 LOC106319949
LOC106317989 LOC106317630 LOC106332852 LOC106315656 LOC106329594 LOC106339490 LOC106328014 LOC106337166 LOC106293814 LOC106328103 LOC106343738 LOC106302886 LOC106300414 LOC106343546 LOC106293591 LOC106308046 LOC106333643 LOC106325944 LOC106313338 LOC106327057 LOC106300948 LOC106312631 LOC106295212 LOC106292463 LOC106301670
LOC106320388 LOC106327219 LOC106340817 LOC106340377 LOC106315637 LOC106302479 LOC106318712 LOC106309486 LOC106304934 LOC106298334 LOC106305140 LOC106306042 LOC106311093 LOC106300927 LOC106340897 LOC106323969 LOC106336066 LOC106313719 LOC106302868 LOC106295143 LOC106296223 LOC106297333 LOC106339395 LOC106319836 LOC106320619
LOC106322350 LOC106304562 LOC106336543 LOC106308941 LOC106299477 LOC106326389 LOC106295178 LOC106341931 LOC106319359 LOC106331548 LOC106302760 LOC106317934 LOC106319721 LOC106308935 LOC106294321 LOC106324510 LOC106336116 LOC106311119 LOC106312152 LOC106326910 LOC106292527 LOC106339176 LOC106326589 LOC106327178 LOC106320561
LOC106334829 LOC106301208 LOC106324803 LOC106298483 LOC106321077 LOC106304318 LOC106329513 LOC106292524 LOC106331418 LOC106342908 LOC106340778 LOC106317195 LOC106294101 LOC106325068 LOC106331408 LOC106307468 LOC106329844 LOC106335715 LOC106325925 LOC106320494 LOC106299071 LOC106312462 LOC106323632 LOC106316052 LOC106319695
LOC106326435 LOC106299796 LOC106307371 LOC106318207 LOC106333840 LOC106322608 LOC106310487 LOC106325860 LOC106306274 LOC106308916 LOC106315675 LOC106298275 LOC106338119 LOC106315447 LOC106324163 LOC106301045 LOC106315827 LOC106295483 LOC106302442 LOC106318069 LOC106324902 LOC106311352 LOC106318468 LOC106325265 LOC106301878
LOC106311894 LOC106321882 LOC106337299 LOC106310885 LOC106296221 LOC106332162 LOC106327864 LOC106306783 LOC106306309 LOC106301275 LOC106335484 LOC106320914 LOC106340549 LOC106293263 LOC106323302 LOC106307422 LOC106317089 LOC106327176 LOC106336033 LOC106320389 LOC106298787 LOC106310626 LOC106328424 LOC106332394 LOC106341045
LOC106306703 LOC106313541 LOC106318893 LOC106310462 LOC106337454 LOC106311460 LOC106293498 LOC106343088 LOC106308007 LOC106337894 LOC106312788 LOC106328163 LOC106331979 LOC106325892 LOC106299722 LOC106338354 LOC106333115 LOC106311670 LOC106344585 LOC106298549 LOC106302600 TRNAY-GUA LOC106336629 LOC106301596 LOC106311344
LOC106322938 LOC106316415 LOC106343327 LOC106342964 LOC106335459 LOC106336961 LOC106340267 LOC106329960 LOC106317028 LOC106325052 LOC106313023 LOC106298825 LOC106296005 LOC106311368 LOC106306680 LOC106339429 LOC106295364 LOC106334044 LOC106311614 LOC106327169 LOC106300679 LOC106341268 LOC106311641 LOC106337554 LOC106338026
LOC106302495 LOC106335108 LOC106330773 LOC106294695 LOC106296867 LOC106343681 LOC106302218 LOC106301642 LOC106308645 LOC106331264 LOC106309932 LOC106334833 LOC106337910 LOC106325262 LOC106328669 LOC106336459 LOC106312360 LOC106336906 LOC106316344 LOC106304317 LOC106335273 LOC106310519 LOC106316747 LOC106310110 LOC106328847
LOC106335859 LOC106296209 LOC106298569 LOC106314083 LOC106310087 LOC106320716 LOC106333586 LOC106308230 LOC106325554 LOC106323020 LOC106336016 LOC106326804 LOC106313957 LOC106293428 LOC106296042 LOC106307687 LOC106333360 LOC106313458 LOC106318179 LOC106312548 LOC106292302 LOC106302216 LOC106303937 LOC106294404 LOC106311010
LOC106308158 LOC106308260 LOC106302157 LOC106312325 LOC106339250 LOC106314472 LOC106298767 LOC106308339 LOC106306454 LOC106303404 LOC106316609 LOC106308871 LOC106316906 LOC106327924 LOC106340365 LOC106319293 LOC106304253 LOC106311504 LOC106305950 LOC106328719 LOC106327656 LOC106302083 LOC106314486 LOC106306072 LOC106312230
LOC106311019 LOC106296500 LOC106337880 LOC106317683 LOC106344482 LOC106334850 LOC106300867 LOC106326759 LOC106292876 LOC106317802 LOC106322985 LOC106327855 LOC106300429 LOC106340119 LOC106333538 LOC106308954 LOC106315173 LOC106307205 LOC106304971 LOC106323497 LOC106338804 LOC106314269 LOC106317349 LOC106311507 LOC106344173
LOC106308677 LOC106301559 LOC106334905 LOC106317982 LOC106327697 LOC106320312 LOC106293491 LOC106326505 LOC106313139 LOC106343074 LOC106304797 LOC106298759 LOC106317179 LOC106334262 LOC106293597 LOC106343780 LOC106295991 LOC106312209 LOC106331728 LOC106342641 LOC106333871 LOC106302712 LOC106328384 LOC106296747 LOC106319102
LOC106293783 LOC106316405 LOC106342902 orf125 LOC106295030 LOC106343055 LOC106295597 LOC106301492 LOC106297591 LOC106322556 LOC106307624 LOC106319954 LOC106314058 LOC106342443 LOC106331508 LOC106309802 LOC106310871 LOC106309503 LOC106322987 LOC106315862 LOC106317956 LOC106300650 LOC106308337 LOC106299804 LOC106306882

Regulon: LOC106316671 targets
